AGORA2 Bacteroides xylanisolvens ERR2221139: Purine synthesis
Organism: Bacteroides xylanisolvens ERR2221139
12 reactions and 12 genes.

1. adenylsuccinate lyase (ADSL1r), EC 4.3.2.2
   N6-(1,2-Dicarboxyethyl)-AMP ⇌ AMP + Fumarate  (cytosol)
   Genes: ERR2221139.contigs.RAST.CDS.4209
   Rhea 16856; KEGG R01083; MetaNetX MNXR95493

2. adenylosuccinate lyase (ADSL2r), EC 4.3.2.2
   (S)-2-[5-Amino-1-(5-phospho-D-ribosyl)imidazole-4-carboxamido]succinate ⇌ 5-Amino-1-(5-Phospho-D-ribosyl)imidazole-4-carboxamide + Fumarate  (cytosol)
   Genes: ERR2221139.contigs.RAST.CDS.4209
   MetaNetX MNXR95494

3. Phosphoribosylaminoimidazolecarboxamide Formyltransferase (AICART), EC 2.1.2.3
   10-Formyltetrahydrofolate + 5-Amino-1-(5-Phospho-D-ribosyl)imidazole-4-carboxamide ⇌ 5-Formamido-1-(5-phospho-D-ribosyl)imidazole-4-carboxamide + 5,6,7,8-Tetrahydrofolate  (cytosol)
   Genes: (ERR2221139.contigs.RAST.CDS.4498 or ERR2221139.contigs.RAST.CDS.1088) and (ERR2221139.contigs.RAST.CDS.4498 or ERR2221139.contigs.RAST.CDS.1088)
   Rhea 22195; KEGG R04560; MetaNetX MNXR95639

4. IMP Cyclohydrolase (IMPC), EC 2.1.2.3, 3.5.4.10
   Water + IMP ⇌ 5-Formamido-1-(5-phospho-D-ribosyl)imidazole-4-carboxamide  (cytosol)
   Genes: (ERR2221139.contigs.RAST.CDS.4498 or ERR2221139.contigs.RAST.CDS.1088) and (ERR2221139.contigs.RAST.CDS.4498 or ERR2221139.contigs.RAST.CDS.1088)
   Rhea 18448; KEGG R01127; MetaNetX MNXR100783

5. Glutamine Phosphoribosyldiphosphate Amidotransferase (GLUPRT), EC 2.4.2.14
   L-glutamine + Water + 5-Phospho-alpha-D-ribose 1-diphosphate → L-glutamate + Diphosphate + 5-Phospho-beta-D-ribosylamine  (cytosol)
   Genes: ERR2221139.contigs.RAST.CDS.2413 or ERR2221139.contigs.RAST.CDS.4539
   Rhea 14908; KEGG R01072; MetaNetX MNXR100287

6. phosphoribosylglycinamide synthetase (PRAGS), EC 6.3.4.13
   ATP + Glycine + 5-Phospho-beta-D-ribosylamine → ADP + N1-(5-Phospho-D-ribosyl)glycinamide + proton + hydrogenphosphate  (cytosol)
   Genes: ERR2221139.contigs.RAST.CDS.2928
   MetaNetX MNXR69784

7. phosphoribosylglycinamide formyltransferase, irreversible (GARFTi), EC 2.1.2.2
   10-Formyltetrahydrofolate + N1-(5-Phospho-D-ribosyl)glycinamide → N2-Formyl-N1-(5-phospho-D-ribosyl)glycinamide + proton + 5,6,7,8-Tetrahydrofolate  (cytosol)
   Genes: ERR2221139.contigs.RAST.CDS.3124
   MetaNetX MNXR2551

8. Phosphoribosylformylglycinamidine Synthase (PRFGS), EC 6.3.5.3
   ATP + N2-Formyl-N1-(5-phospho-D-ribosyl)glycinamide + L-glutamine + Water → ADP + 2-(Formamido)-N1-(5-phospho-D-ribosyl)acetamidine + L-glutamate + proton + hydrogenphosphate  (cytosol)
   Genes: ERR2221139.contigs.RAST.CDS.739 and unknown gene and ERR2221139.contigs.RAST.CDS.739
   MetaNetX MNXR103165

9. phosphoribosylaminoimidazole synthase (PRAIS), EC 6.3.3.1
   ATP + 2-(Formamido)-N1-(5-phospho-D-ribosyl)acetamidine → ADP + 5-amino-1-(5-phospho-D-ribosyl)imidazole + 2 proton + hydrogenphosphate  (cytosol)
   Genes: ERR2221139.contigs.RAST.CDS.1599
   MetaNetX MNXR103157

10. Phosphoribosylaminoimidazole carboxylase (AIRC4), EC 4.1.1.21
   5-amino-1-(5-phospho-D-ribosyl)imidazole + ATP + Bicarbonate → 5-amino-1-(5-phospho-D-ribosyl)imidazole-4-carboxylate + ADP + proton + hydrogenphosphate  (cytosol)
   Genes: unknown gene and ERR2221139.contigs.RAST.CDS.1887
   MetaNetX MNXR79878

11. phosphoribosylaminoimidazolesuccinocarboxamide synthase (PRASCSi), EC 6.3.2.6
   5-amino-1-(5-phospho-D-ribosyl)imidazole-4-carboxylate + L-aspartate + ATP → (S)-2-[5-Amino-1-(5-phospho-D-ribosyl)imidazole-4-carboxamido]succinate + ADP + proton + hydrogenphosphate  (cytosol)
   Genes: ERR2221139.contigs.RAST.CDS.1591
   MetaNetX MNXR103158

12. GAR transformylase-T (GART), EC 2.1.2.-
   ATP + Formate + N1-(5-Phospho-D-ribosyl)glycinamide → ADP + N2-Formyl-N1-(5-phospho-D-ribosyl)glycinamide + proton + hydrogenphosphate  (cytosol)
   Genes: ERR2221139.contigs.RAST.CDS.3559
   MetaNetX MNXR2552

Genes: ERR2221139.contigs.RAST.CDS.4209, ERR2221139.contigs.RAST.CDS.4498, ERR2221139.contigs.RAST.CDS.1088, ERR2221139.contigs.RAST.CDS.1887, ERR2221139.contigs.RAST.CDS.3124, ERR2221139.contigs.RAST.CDS.3559, ERR2221139.contigs.RAST.CDS.2413, ERR2221139.contigs.RAST.CDS.4539, ERR2221139.contigs.RAST.CDS.2928, ERR2221139.contigs.RAST.CDS.1599, ERR2221139.contigs.RAST.CDS.1591, ERR2221139.contigs.RAST.CDS.739